7-cyano-7-deazaguanine biosynthesis in Epilithonimonas xixisoli

Class: Purine metabolism. Proteins placed by automatic annotation (unreviewed entries).

Member: 6-carboxytetrahydropterin synthase (EC 4.1.2.50). Genes: B0I22_0457 (A0A4R8I9Y8)
  7,8-dihydroneopterin 3'-triphosphate + H2O = 6-carboxy-5,6,7,8-tetrahydropterin + triphosphate + acetaldehyde + 2 H(+) [RHEA:27966]
Member: 7-carboxy-7-deazaguanine synthase (EC 4.3.99.3). Genes: queE (B0I22_2253, A0A4R8I6T0)
  6-carboxy-5,6,7,8-tetrahydropterin + H(+) = 7-carboxy-7-carbaguanine + NH4(+) [RHEA:27974]
